5-methoxycarbonylmethyl-2-thiouridine-tRNA biosynthesis in Piprites chloris

Class: tRNA modification. Proteins placed by automatic annotation (unreviewed entries).

Member: tRNA carboxymethyluridine synthase (EC 2.3.1.311). Genes: Elp3 (PIPCHL_R14563, A0A7L0J2C8)
  uridine(34) in tRNA + acetyl-CoA + S-adenosyl-L-methionine + H2O = 5-(carboxymethyl)uridine(34) in tRNA + 5'-deoxyadenosine + L-methionine + CoA + 2 H(+) [RHEA:61020]
Other members. Genes: Urm1 (PIPCHL_R04625, A0A7L0IL55), Elp2 (PIPCHL_R09054, A0A7L0INI4), Elp4 (PIPCHL_R13406, A0A7L0JB36), Elp6 (PIPCHL_R04568, A0A7L0JEK2)
